Pyruvate metabolism in Thalassospira xiamenensis M 5 DSM 17429
Subsystem of EMBL GEMs Thalassospira xiamenensis M 5 DSM 17429, a genome-scale metabolic model of Thalassospira xiamenensis M 5 DSM 17429. It holds 9 reactions and 12 genes.
The model file names no subsystems; reactions are grouped by the subsystem or pathway that their identifiers have in BiGG, VMH, KEGG or MetaCyc, so a group may be only a fragment of its pathway.

reaction | equation | compartment | EC | gene rule | PMID
ACKr: Acetate kinase | Acetate + ATP <-> Acetyl phosphate + ADP | cytosol | 2.7.2.15 | WP_040061054.1 | -
PTAr: Phosphotransacetylase | Acetyl-CoA + Phosphate <-> Acetyl phosphate + CoA | cytosol | 2.3.1.8 | WP_007092092.1 | -
ACS: Acetyl-CoA synthetase | Acetate + ATP + CoA -> Acetyl-CoA + AMP + Diphosphate | cytosol | 6.2.1.1 | WP_007088284.1 or WP_007088744.1 or WP_007092147.1 | -
ACALD: Acetaldehyde dehydrogenase (acetylating) | Acetaldehyde + CoA + NAD+ <-> Acetyl-CoA + H+ + NADH | cytosol | 1.2.1.10 | WP_040109951.1 | -
ALR3: Aldose reductase (acetol) | Acetol + H+ + NADPH -> (S)-Propane-1,2-diol + NADP+ | cytosol | - | - | -
LALDO: D-Lactaldehyde NAD+ oxidoreductase (glutathione-formylating) | Reduced glutathione + D-Lactaldehyde + NAD+ <-> H+ + (R)-S-Lactoylglutathione + NADH | cytosol | - | WP_007088875.1 | -
OAADC: Oxaloacetate decarboxylase | H+ + Oxaloacetate -> CO2 + Pyruvate | cytosol | 4.1.1.3 | WP_007090845.1 | -
ALCD2ir: Alcohol dehydrogenase  reverse rxn  acetaldehyde   ethanol | Acetaldehyde + H+ + NADH -> Ethanol + NAD+ | cytosol | 1.1.1.71 | WP_007089877.1 or WP_007090073.1 or WP_007090270.1 | -
ALCD2x: Alcohol dehydrogenase (ethanol) | Ethanol + NAD+ <-> Acetaldehyde + H+ + NADH | cytosol | 1.1.1.71 | WP_007088875.1 or WP_007089022.1 or WP_007089877.1 or WP_007090073.1 or WP_007090270.1 | -